7-cyano-7-deazaguanine biosynthesis in Flavobacterium beibuense

Class: Purine metabolism. Proteins placed by automatic annotation (unreviewed entries).

Member: 6-carboxytetrahydropterin synthase (EC 4.1.2.50). Genes: NU09_1501 (A0A444WBI1), NU09_0210 (A0A444WIC7)
  7,8-dihydroneopterin 3'-triphosphate + H2O = 6-carboxy-5,6,7,8-tetrahydropterin + triphosphate + acetaldehyde + 2 H(+) [RHEA:27966]
Member: 7-carboxy-7-deazaguanine synthase (EC 4.3.99.3). Genes: queE (NU09_1792, A0A444WCH3)
  6-carboxy-5,6,7,8-tetrahydropterin + H(+) = 7-carboxy-7-carbaguanine + NH4(+) [RHEA:27974]
